Quorum sensing - Lelliottia jeotgali
KEGG pathway lef02024
Organism: Lelliottia jeotgali (Prokaryotes > Bacteria > Enterobacteria > Lelliottia)
The steps and any description are KEGG's general ones. This genome's genes are matched to them by orthology.
Class: Cellular Processes > Cellular community - prokaryotes

Interactions and regulation (reference wiring, genes placed by orthology)
- LJPFL01_3526 [qseC] activates LJPFL01_3525 [qseB], LJPFL01_1260 [kdpE] and LJPFL01_3094 [glrR] by phosphorylation.
- LJPFL01_3094 [glrR] indirectly represses expression of LJPFL01_0892 [fusK] and LJPFL01_0893 [fusR].
- LJPFL01_3525 [qseB] induces expression of LJPFL01_2536 [flhD] and LJPFL01_2535 [flhC].
- LJPFL01_3525 [qseB] represses expression of LJPFL01_0892 [fusK] and LJPFL01_0893 [fusR].
- LJPFL01_3096 [glrK] activates LJPFL01_3094 [glrR] by phosphorylation.
- LJPFL01_3209 [luxS] is linked to R-THMF (relation type not given).
- R-THMF is linked to LJPFL01_3639 [lsrR] (relation type not given).
- LJPFL01_3639 [lsrR] represses expression of LJPFL01_3638 [lsrA], LJPFL01_3635 [lsrB], LJPFL01_3637 [lsrC], LJPFL01_3636 [lsrD], LJPFL01_3634 [lsrF], LJPFL01_3633 [lsrG], LJPFL01_3640 [lsrK] and LJPFL01_3639 [lsrR].
- LJPFL01_0892 [fusK] activates LJPFL01_0893 [fusR] by phosphorylation.
- LJPFL01_2295 [rpfF] is linked to LJPFL01_2294 [gmr] via cis-2-Dodecenoic acid.
- LJPFL01_2294 [gmr] acts indirectly on LJPFL01_3163 [bapA].
- LJPFL01_3889 [crp] induces expression of LJPFL01_0250 [zur].

Genes
- LJPFL01_3209: S-ribosylhomocysteinase [K07173; EC 4.4.1.21]
- LJPFL01_0404: RNA-binding protein Hfq [K03666]
- LJPFL01_2317: Anthranilate synthase, aminase component [K01657; EC 4.1.3.27]
- LJPFL01_1305: 2-keto-3-deoxy-D-arabino-heptulosonate-7-phosphate synthase I alpha [K01626; EC 2.5.1.54]
- LJPFL01_1773: 3-deoxy-D-arabinoheptulosonate-7-phosphate synthase [K01626; EC 2.5.1.54]
- LJPFL01_3135: 2-keto-3-deoxy-D-arabino-heptulosonate-7-phosphate synthase I alpha [K01626; EC 2.5.1.54]
- LJPFL01_3526: Sensory histidine kinase QseC [K07645; EC 2.7.13.3]
- LJPFL01_3525: Two-component system response regulator QseB [K07666]
- LJPFL01_3096: sensor-like histidine kinase YfhK [K07711; EC 2.7.13.3]
- LJPFL01_3094: sensory histidine kinase YfhA [K07715]
- LJPFL01_2536: Flagellar transcriptional activator FlhD [K02403]
- LJPFL01_2535: Flagellar transcriptional activator FlhC [K02402]
- LJPFL01_1260: sensor histidine kinase [K07667]
- LJPFL01_0892: sensor histidine kinase [K20263; EC 2.7.13.3]
- LJPFL01_0893: Transcriptional regulatory protein UhpA [K20264]
- LJPFL01_2564: N-3-oxohexanoyl-L-homoserine lactone quorum-sensing transcriptional activator [K07782]
- LJPFL01_3635: Autoinducer 2 (AI-2) ABC transport system, periplasmic AI-2 binding protein LsrB [K10555]
- LJPFL01_3637: Autoinducer 2 (AI-2) ABC transport system, membrane channel protein LsrC [K10556]
- LJPFL01_3636: Autoinducer 2 (AI-2) ABC transport system, membrane channel protein LsrD [K10557]
- LJPFL01_3638: Autoinducer 2 (AI-2) ABC transport system, fused AI2 transporter subunits and ATP-binding component [K10558]
- LJPFL01_3640: Autoinducer 2 (AI-2) kinase LsrK [K11216; EC 2.7.1.189]
- LJPFL01_3639: LsrR, transcriptional repressor of lsr operon [K11531]
- LJPFL01_3634: Autoinducer 2 (AI-2) aldolase LsrF [K08321; EC 2.3.1.245]
- LJPFL01_3633: Autoinducer 2 (AI-2) modifying protein LsrG [K11530; EC 5.3.1.32]
- LJPFL01_2253: ABC transporter, periplasmic spermidine putrescine-binding protein PotD [K02055]
- LJPFL01_2250: Spermidine Putrescine ABC transporter permease component potC [K02053]
- LJPFL01_2251: Spermidine Putrescine ABC transporter permease component PotB [K02054]
- LJPFL01_2252: Putrescine transport ATP-binding protein PotA [K02052]
- LJPFL01_2143: Leucine-, isoleucine-, valine-, threonine-, and alanine-binding protein [K01999]
- LJPFL01_3967: High-affinity leucine-specific transport system, periplasmic binding protein LivK [K01999]
- LJPFL01_3970: hypothetical protein [K01999]
- LJPFL01_2139: High-affinity branched-chain amino acid transport system permease protein LivH [K01997]
- LJPFL01_3966: High-affinity branched-chain amino acid transport system permease protein LivH [K01997]
- LJPFL01_2140: ABC transporter ATP-binding protein [K01998]
- LJPFL01_3965: Branched-chain amino acid transport system permease protein LivM [K01998]
- LJPFL01_2141: Branched-chain amino acid transport ATP-binding protein LivG [K01995]
- LJPFL01_3964: Branched-chain amino acid transport ATP-binding protein LivG [K01995]
- LJPFL01_2142: Branched-chain amino acid transport ATP-binding protein LivF [K01996]
- LJPFL01_3963: Branched-chain amino acid transport ATP-binding protein LivF [K01996]
- LJPFL01_2591: Colanic acid capsular biosynthesis activation accesory protein RcsA, co-regulator with RcsB [K07781]
- LJPFL01_2295: Enoyl-CoA hydratase [K13816]
- LJPFL01_2294: hypothetical protein [K14051; EC 3.1.4.52]
- LJPFL01_3163: Ig-like domain repeat protein [K20276]
- LJPFL01_2438: Long-chain-fatty-acid--CoA ligase [K01897; EC 6.2.1.3]
- LJPFL01_3889: Cyclic AMP receptor protein [K10914]
- LJPFL01_0250: Zinc uptake regulation protein ZUR [K09823]
- LJPFL01_2304: GTP cyclohydrolase II [K01497; EC 3.5.4.25]
- LJPFL01_0960: Diaminohydroxyphosphoribosylaminopyrimidine deaminase [K11752; EC 3.5.4.26, 1.1.1.193]
- LJPFL01_2187: inner membrane protein [K09936]
- LJPFL01_0047: RND efflux system, outer membrane lipoprotein CmeC [K18139]
- LJPFL01_2017: RND efflux system, outer membrane lipoprotein, NodT family [K18139]
- LJPFL01_2621: Outer membrane component of tripartite multidrug resistance system [K18139]
- LJPFL01_2803: RND efflux system, outer membrane lipoprotein, NodT family [K18139]
- LJPFL01_1521: Oligopeptide ABC transporter, periplasmic oligopeptide-binding protein OppA [K15580]
- LJPFL01_2272: Periplasmic Murein Peptide-Binding Protein MppA [K15580]
- LJPFL01_2343: Oligopeptide ABC transporter, periplasmic oligopeptide-binding protein OppA [K15580]
- LJPFL01_2342: Oligopeptide transport system permease protein OppB [K15581]
- LJPFL01_2341: Oligopeptide transport system permease protein OppC [K15582]
- LJPFL01_2340: Oligopeptide transport ATP-binding protein OppD [K15583]
- LJPFL01_2339: Oligopeptide transport ATP-binding protein OppF [K10823]
- LJPFL01_0841: glutathione transporter,solute-binding component [K02035]
- LJPFL01_1148: Dipeptide-binding ABC transporter, periplasmic substrate-binding component [K02035]
- LJPFL01_2122: ABC-type dipeptide transport system, periplasmic component [K02035]
- LJPFL01_2764: Dipeptide-binding ABC transporter, periplasmic substrate-binding component [K02035]
- LJPFL01_3497: peptide ABC transporter substrate-binding protein [K02035]
- LJPFL01_0842: glutathione transporter, permease component [K02033]
- LJPFL01_1147: Dipeptide transport system permease protein DppB [K02033]
- LJPFL01_2123: Dipeptide transport system permease protein DppB [K02033]
- LJPFL01_2763: Dipeptide transport system permease protein DppB [K02033]
- LJPFL01_3496: ABC-type transporter, integral membrane subunit [K02033]
- LJPFL01_0843: glutathione transporter, permease component [K02034]
- LJPFL01_1146: Dipeptide transport system permease protein DppC [K02034]
- LJPFL01_2124: Dipeptide transport system permease protein DppC [K02034]
- LJPFL01_2762: Dipeptide transport system permease protein DppC [K02034]
- LJPFL01_3495: Oligopeptide transport system permease protein OppC [K02034]
- LJPFL01_0839: Oligopeptide transport ATP-binding protein OppD [K02031]
- LJPFL01_1145: Dipeptide transport ATP-binding protein DppD [K02031]
- LJPFL01_2125: ABC transporter ATP-binding protein [K02031]
- LJPFL01_2761: glutathione transporter, ATP-binding component [K02031]
- LJPFL01_3494: Oligopeptide transport system permease protein OppB [K02031]
- LJPFL01_0840: Oligopeptide transport ATP-binding protein OppF [K02032]
- LJPFL01_1144: hypothetical protein [K02032]
- LJPFL01_2760: Dipeptide transport ATP-binding protein DppF [K02032]
- LJPFL01_3493: Oligopeptide transport ATP-binding protein OppF [K02032]
- LJPFL01_4282: membrane protein insertase YidC [K03217]
- LJPFL01_0191: Preprotein translocase subunit SecE [K03073]
- LJPFL01_3712: Preprotein translocase subunit SecG [K03075]
- LJPFL01_3836: Preprotein translocase secY subunit [K03076]
- LJPFL01_0953: Preprotein translocase subunit YajC [K03210]
- LJPFL01_0734: Protein export cytoplasm protein SecA ATPase RNA helicase [K03070; EC 7.4.2.8]
- LJPFL01_3975: Signal recognition particle receptor protein FtsY [K03110]
- LJPFL01_0119: Protein export cytoplasm chaperone protein (SecB) [K03071]
- LJPFL01_3146: Signal recognition particle, subunit Ffh SRP54 [K03106; EC 3.6.5.4]
